# RNA processing > organelle machinery > RNA modification > C-to-U RNA editing > PPR-type RNA editing factor activities > RNA editing factor (DYW2)

Organism: Lolium perenne
Source: MapMan bin assignment (PLAZA 5.0)

Genes assigned to this bin (2):
- V3.Lp_chr1_0G19676
- V3.Lp_chr3_0G17464

Identifier: 16.11.3.3.4.18
Parent bin: RNA processing > organelle machinery > RNA modification > C-to-U RNA editing > PPR-type RNA editing factor activities
